One subsystem of EMBL GEMs Sphingobacterium wenxiniae DSM 22789, a genome-scale metabolic model of Sphingobacterium wenxiniae DSM 22789: 116 reactions and 36 genes.
The model file names no subsystems; reactions are grouped by the subsystem or pathway that their identifiers have in BiGG, VMH, KEGG or MetaCyc, so a group may be only a fragment of its pathway.

1. 1,2 diacylglycerol transport via flipping (periplasm to cytoplasm, n-C16:1)
   1,2-Diacyl-sn-glycerol (dihexadec-9-enoyl, n-C16:1) [periplasm] → 1,2-Diacyl-sn-glycerol (dihexadec-9-enoyl, n-C16:1) [cytosol]

2. 2-Acyl-sn-glycero-3-phosphatidate (n-C12:0) transporter via facilitated diffusion (periplasm)
   2-dodecanoyl-sn-glycerol 3-phosphate [periplasm] → 2-dodecanoyl-sn-glycerol 3-phosphate [cytosol]

3. 2-Acyl-sn-glycero-3-phosphatidate (n-C14:0) transporter via facilitated diffusion (periplasm)
   2-tetradecanoyl-sn-glycerol 3-phosphate [periplasm] → 2-tetradecanoyl-sn-glycerol 3-phosphate [cytosol]

4. 2-Acyl-sn-glycero-3-phosphatidate (n-C14:1) transporter via facilitated diffusion (periplasm)
   2-tetradec-7-enoyl-sn-glycerol 3-phosphate [periplasm] → 2-tetradec-7-enoyl-sn-glycerol 3-phosphate [cytosol]

5. 2-Acyl-sn-glycero-3-phosphatidate (n-C16:1) transporter via facilitated diffusion (periplasm)
   2-hexadec-9-enoyl-sn-glycerol 3-phosphate [periplasm] → 2-hexadec-9-enoyl-sn-glycerol 3-phosphate [cytosol]

6. 2-Acyl-sn-glycero-3-phosphatidate (n-C18:0) transporter via facilitated diffusion (periplasm)
   2-octadecanoyl-sn-glycerol 3-phosphate [periplasm] → 2-octadecanoyl-sn-glycerol 3-phosphate [cytosol]

7. 2-Acyl-sn-glycero-3-phosphatidate (n-C18:1) transporter via facilitated diffusion (periplasm)
   2-octadec-11-enoyl-sn-glycerol 3-phosphate [periplasm] → 2-octadec-11-enoyl-sn-glycerol 3-phosphate [cytosol]

8. 2-Acyl-sn-glycero-3-phosphoethanolamine (n-C12:0) transporter via facilitated diffusion (periplasm)
   2-Acyl-sn-glycero-3-phosphoethanolamine (n-C12:0) [periplasm] → 2-Acyl-sn-glycero-3-phosphoethanolamine (n-C12:0) [cytosol]

9. 2-Acyl-sn-glycero-3-phosphoethanolamine (n-C14:0) transporter via facilitated diffusion (periplasm)
   2-Acyl-sn-glycero-3-phosphoethanolamine (n-C14:0) [periplasm] → 2-Acyl-sn-glycero-3-phosphoethanolamine (n-C14:0) [cytosol]

10. 2-Acyl-sn-glycero-3-phosphoethanolamine (n-C14:1) transporter via facilitated diffusion (periplasm)
   2-Acyl-sn-glycero-3-phosphoethanolamine (n-C14:1) [periplasm] → 2-Acyl-sn-glycero-3-phosphoethanolamine (n-C14:1) [cytosol]

11. 2-Acyl-sn-glycero-3-phosphoethanolamine (n-C16:0) transporter via facilitated diffusion (periplasm)
   2-Acyl-sn-glycero-3-phosphoethanolamine (n-C16:0) [periplasm] → 2-Acyl-sn-glycero-3-phosphoethanolamine (n-C16:0) [cytosol]

12. 2-Acyl-sn-glycero-3-phosphoethanolamine (n-C16:1) transporter via facilitated diffusion (periplasm)
   2-Acyl-sn-glycero-3-phosphoethanolamine (n-C16:1) [periplasm] → 2-Acyl-sn-glycero-3-phosphoethanolamine (n-C16:1) [cytosol]

13. 2-Acyl-sn-glycero-3-phosphoethanolamine (n-C18:0) transporter via facilitated diffusion (periplasm)
   2-Acyl-sn-glycero-3-phosphoethanolamine (n-C18:0) [periplasm] → 2-Acyl-sn-glycero-3-phosphoethanolamine (n-C18:0) [cytosol]

14. 2-Acyl-sn-glycero-3-phosphoethanolamine (n-C18:1) transporter via facilitated diffusion (periplasm)
   2-Acyl-sn-glycero-3-phosphoethanolamine (n-C18:1) [periplasm] → 2-Acyl-sn-glycero-3-phosphoethanolamine (n-C18:1) [cytosol]

15. 2-Acyl-sn-glycero-3-phosphoglycerol (n-C16:0) transporter via facilitated diffusion (periplasm)
   2-Acyl-sn-glycero-3-phosphoglycerol (n-C16:0) [periplasm] → 2-Acyl-sn-glycero-3-phosphoglycerol (n-C16:0) [cytosol]

16. 2-Acyl-sn-glycero-3-phosphoglycerol (n-C16:1) transporter via facilitated diffusion (periplasm)
   2-Acyl-sn-glycero-3-phosphoglycerol (n-C16:1) [periplasm] → 2-Acyl-sn-glycero-3-phosphoglycerol (n-C16:1) [cytosol]

17. 3OXOADPt LPAREN pp RPAREN
   H+ [periplasm] + 3-Oxoadipate [periplasm] ⇌ H+ [cytosol] + 3-Oxoadipate [cytosol]
   Genes: WP_093365993.1

18. 4 hydroxyphenylacetate transport in via proton symport periplasm
   H+ [periplasm] + 4-Hydroxyphenylacetate [periplasm] → H+ [cytosol] + 4-Hydroxyphenylacetate [cytosol]

19. 5-Dehydro-D-gluconate transport via proton symport, reversible (periplasm)
   5-Dehydro-D-gluconate [periplasm] + H+ [periplasm] ⇌ 5-Dehydro-D-gluconate [cytosol] + H+ [cytosol]
   Genes: WP_093367413.1

20. Acetate reversible transport via proton symport (periplasm)
   Acetate [periplasm] + H+ [periplasm] ⇌ Acetate [cytosol] + H+ [cytosol]
   Genes: WP_093367353.1

21. Na+/Acetate symport (periplasm)
   Acetate [periplasm] + Sodium [periplasm] ⇌ Acetate [cytosol] + Sodium [cytosol]
   Genes: WP_093366916.1

22. Adenosine transport in via proton symport (periplasm)
   Adenosine [periplasm] + H+ [periplasm] ⇌ Adenosine [cytosol] + H+ [cytosol]
   Genes: WP_093367199.1

23. L-arabinose transport via proton antiport (periplasm)
   L-Arabinose [cytosol] + H+ [periplasm] → H+ [cytosol] + L-Arabinose [periplasm]
   Genes: WP_093363138.1

24. Arsenite transporter via sodium antiport (periplasm)
   Arsenite [cytosol] + Sodium [periplasm] → Sodium [cytosol] + Arsenite [periplasm]
   Genes: WP_093367459.1

25. Aspartate transport via proton symport (2 H) (periplasm)
   L-Aspartate [periplasm] + 2 H+ [periplasm] → L-Aspartate [cytosol] + 2 H+ [cytosol]
   Genes: WP_093367353.1

26. L-aspartate transport in via proton symport (periplasm)
   L-Aspartate [periplasm] + H+ [periplasm] → L-Aspartate [cytosol] + H+ [cytosol]
   Genes: WP_093363865.1

27. Benzoate transport in via proton symport (periplasm)
   H+ [periplasm] + Benzoate [periplasm] → H+ [cytosol] + Benzoate [cytosol]
   Genes: WP_093367353.1

28. Catechol transport via diffusion   periplasm
   Catechol [periplasm] ⇌ Catechol [cytosol]

29. L-Cysteinylglycine (Cys-Gly) transport via ABC system (periplasm)
   ATP [cytosol] + H2O [cytosol] + Cys-Gly [periplasm] → ADP [cytosol] + Cys-Gly [cytosol] + H+ [cytosol] + Phosphate [cytosol]

30. Choline transport via proton symport (periplasm)
   Choline [periplasm] + H+ [periplasm] → Choline [cytosol] + H+ [cytosol]
   Genes: WP_093363800.1

31. CO2 transporter via diffusion (periplasm)
   CO2 [periplasm] ⇌ CO2 [cytosol]
   Genes: none (spontaneous)

32. L-carnitine transport via ABC system (periplasm)
   ATP [cytosol] + H2O [cytosol] + L-Carnitine [periplasm] → ADP [cytosol] + L-Carnitine [cytosol] + H+ [cytosol] + Phosphate [cytosol]

33. L-carnitine outward transport (H+ antiport)
   L-Carnitine [periplasm] + H+ [periplasm] ⇌ L-Carnitine [cytosol] + H+ [cytosol]
   Genes: WP_093365993.1

34. D-carnitine outward transport (H+ antiport)
   D-Carnitine [periplasm] + H+ [periplasm] ⇌ D-Carnitine [cytosol] + H+ [cytosol]
   Genes: WP_093365993.1

35. Cytidine transport in via proton symport (periplasm)
   Cytidine [periplasm] + H+ [periplasm] ⇌ Cytidine [cytosol] + H+ [cytosol]
   Genes: WP_093367199.1

36. Deoxyadenosine transport in via proton symport (periplasm)
   Deoxyadenosine [periplasm] + H+ [periplasm] → Deoxyadenosine [cytosol] + H+ [cytosol]
   Genes: WP_093367199.1

37. D-alanine transport in via proton symport (periplasm)
   D-Alanine [periplasm] + H+ [periplasm] → D-Alanine [cytosol] + H+ [cytosol]

38. D-arabinose transport via proton antiport (periplasm)
   H+ [periplasm] + D Arabinose [cytosol] → H+ [cytosol] + D Arabinose [periplasm]
   Genes: WP_093363138.1 or WP_093366069.1

39. Deoxycytidine transport in via proton symport (periplasm)
   Deoxycytidine [periplasm] + H+ [periplasm] → Deoxycytidine [cytosol] + H+ [cytosol]
   Genes: WP_093367199.1

40. Deoxyguanosine transport in via proton symport (periplasm)
   Deoxyguanosine [periplasm] + H+ [periplasm] → Deoxyguanosine [cytosol] + H+ [cytosol]
   Genes: WP_093367199.1

41. Deoxyinosine transport in via proton symport (periplasm)
   Deoxyinosine [periplasm] + H+ [periplasm] → Deoxyinosine [cytosol] + H+ [cytosol]
   Genes: WP_093367199.1

42. Deoxyuridine transport in via proton symport (periplasm)
   Deoxyuridine [periplasm] + H+ [periplasm] → Deoxyuridine [cytosol] + H+ [cytosol]
   Genes: WP_093367199.1

43. Ethanol reversible transport via diffusion (periplasm)
   Ethanol [periplasm] ⇌ Ethanol [cytosol]
   Genes: none (spontaneous)

44. Iron (II) transport via ABC system (GTP) (periplasm)
   GTP [cytosol] + H2O [cytosol] + Fe2+ [periplasm] → Fe2+ [cytosol] + GDP [cytosol] + H+ [cytosol] + Phosphate [cytosol]
   Genes: WP_093365476.1

45. Iron (III) transport via ABC system (GTP) (periplasm)
   GTP [cytosol] + H2O [cytosol] + Fe3+ [periplasm] → Fe3+ [cytosol] + GDP [cytosol] + H+ [cytosol] + Phosphate [cytosol]
   Genes: WP_093365476.1

46. L-fucose transport via proton symport (periplasm)
   L-Fucose [periplasm] + H+ [periplasm] ⇌ L-Fucose [cytosol] + H+ [cytosol]
   Genes: WP_093363439.1

47. Fumarate transport via proton symport (2 H) (periplasm)
   Fumarate [periplasm] + 2 H+ [periplasm] → Fumarate [cytosol] + 2 H+ [cytosol]
   Genes: WP_093367353.1

48. D-galactose transport via ABC system (periplasm), EC 3.6.3.17
   ATP [cytosol] + H2O [cytosol] + D-Galactose [periplasm] → ADP [cytosol] + D-Galactose [cytosol] + H+ [cytosol] + Phosphate [cytosol]

49. D-galacturonate transport via proton symport, reversible (periplasm)
   D-Galacturonate [periplasm] + H+ [periplasm] ⇌ D-Galacturonate [cytosol] + H+ [cytosol]
   Genes: WP_093365822.1

50. D-gluconate transport via proton symport, reversible (periplasm)
   D-Gluconate [periplasm] + H+ [periplasm] ⇌ D-Gluconate [cytosol] + H+ [cytosol]
   Genes: WP_093367413.1

51. D-glucuronate transport via proton symport, reversible (periplasm)
   D-Glucuronate [periplasm] + H+ [periplasm] ⇌ D-Glucuronate [cytosol] + H+ [cytosol]
   Genes: WP_093365822.1

52. L-glutamate transport via proton symport, reversible (periplasm)
   L-Glutamate [periplasm] + H+ [periplasm] ⇌ L-Glutamate [cytosol] + H+ [cytosol]
   Genes: WP_093363865.1

53. Glycolate transport via proton symport, reversible (periplasm)
   Glycolate [periplasm] + H+ [periplasm] ⇌ Glycolate [cytosol] + H+ [cytosol]

54. Glycolate transport via sodium symport (periplasm)
   Glycolate [periplasm] + Sodium [periplasm] → Glycolate [cytosol] + Sodium [cytosol]
   Genes: WP_093366916.1

55. Guanosine transport in via proton symport (periplasm)
   Guanosine [periplasm] + H+ [periplasm] → Guanosine [cytosol] + H+ [cytosol]
   Genes: WP_093367199.1

56. H2O transport via diffusion (periplasm)
   H2O [periplasm] ⇌ H2O [cytosol]
   Genes: WP_093367410.1 (can also be spontaneous)

57. L-histidine reversible transport via proton symport (periplasm)
   H+ [periplasm] + L-Histidine [periplasm] ⇌ H+ [cytosol] + L-Histidine [cytosol]
   Genes: WP_093363346.1

58. L-idonate transport via proton symport, reversible (periplasm), EC 3.6.3
   H+ [periplasm] + L-Idonate [periplasm] ⇌ H+ [cytosol] + L-Idonate [cytosol]
   Genes: WP_093367413.1

59. Indole transport via proton symport, irreversible (periplasm)
   H+ [cytosol] + Indole [cytosol] → H+ [periplasm] + Indole [periplasm]
   Genes: WP_093365163.1 or WP_093366852.1 or (WP_093365164.1 and WP_093366852.1) or (WP_093365164.1 and WP_093365410.1 and WP_093366852.1)

60. Na+/myo-inositol symporter (periplasm)
   Myo-Inositol [periplasm] + Sodium [periplasm] → Myo-Inositol [cytosol] + Sodium [cytosol]
   Genes: WP_093363452.1

61. Inosine transport in via proton symport (periplasm)
   H+ [periplasm] + Inosine [periplasm] ⇌ H+ [cytosol] + Inosine [cytosol]
   Genes: WP_093367199.1

62. KDO(2)-lipid IV A transport via ABC system (periplasm)
   ATP [cytosol] + H2O [cytosol] + KDO(2)-lipid IV(A) [cytosol] → ADP [cytosol] + H+ [cytosol] + Phosphate [cytosol] + KDO(2)-lipid IV(A) [periplasm]
   Genes: WP_093363258.1 or WP_093366656.1 or WP_093367720.1

63. L-alanyl-D-glutamate transport in via proton symport (periplasm)
   L-alanine-D-glutamate [periplasm] + H+ [periplasm] → L-alanine-D-glutamate [cytosol] + H+ [cytosol]
   Genes: WP_093363839.1 or WP_093363840.1

64. L-alanyl-L-glutamate transport in via proton symport (periplasm)
   L-alanine-L-glutamate [periplasm] + H+ [periplasm] → L-alanine-L-glutamate [cytosol] + H+ [cytosol]
   Genes: WP_093363839.1 or WP_093363840.1

65. L-lysine transport out via proton antiport (cytoplasm to periplasm)
   L-Lysine [cytosol] + H+ [periplasm] → H+ [cytosol] + L-Lysine [periplasm]
   Genes: WP_093364789.1

66. D-Malate transport via proton symport (2 H) (periplasm)
   2 H+ [periplasm] + D-Malate [periplasm] → 2 H+ [cytosol] + D-Malate [cytosol]
   Genes: WP_093367353.1

67. Malate transport via proton symport (2 H) (periplasm)
   2 H+ [periplasm] + L-Malate [periplasm] → 2 H+ [cytosol] + L-Malate [cytosol]
   Genes: WP_093367353.1

68. Melibiose transport in via antiport (periplasm)
   Melibiose [cytosol] + H+ [periplasm] → H+ [cytosol] + Melibiose [periplasm]
   Genes: WP_093363138.1

69. Methanol reversible transport via diffusion (periplasm)
   Methanol [periplasm] ⇌ Methanol [cytosol]
   Genes: none (spontaneous)

70. Nitrate transport in via proton symport (periplasm)
   H+ [periplasm] + Nitrate [periplasm] → H+ [cytosol] + Nitrate [cytosol]
   Genes: WP_093364729.1

71. Oxaloacetate transport via proton symport 2 H  periplasm
   2 H+ [periplasm] + Oxaloacetate [periplasm] → 2 H+ [cytosol] + Oxaloacetate [cytosol]
   Genes: WP_093363564.1 or WP_093367353.1

72. Orotate transport via proton symport (2 H) (periplasm)
   2 H+ [periplasm] + Orotate [periplasm] → 2 H+ [cytosol] + Orotate [cytosol]
   Genes: WP_093367353.1

73. Oxalate:Formate antiporter (periplasm)
   Formate [cytosol] + Oxalate [periplasm] ⇌ Oxalate [cytosol] + Formate [periplasm]

74. Phosphatidate transport via ABC system (n-C12:0, periplasm)
   ATP [cytosol] + H2O [cytosol] + 1,2-didodecanoyl-sn-glycerol 3-phosphate [cytosol] → ADP [cytosol] + H+ [cytosol] + Phosphate [cytosol] + 1,2-didodecanoyl-sn-glycerol 3-phosphate [periplasm]
   Genes: WP_093363258.1 or WP_093364653.1 or WP_093366656.1 or WP_093367720.1

75. Phosphatidate transport via ABC system (n-C14:0, periplasm)
   ATP [cytosol] + H2O [cytosol] + 1,2-ditetradecanoyl-sn-glycerol 3-phosphate [cytosol] → ADP [cytosol] + H+ [cytosol] + Phosphate [cytosol] + 1,2-ditetradecanoyl-sn-glycerol 3-phosphate [periplasm]
   Genes: WP_093363258.1 or WP_093364653.1 or WP_093366656.1 or WP_093367720.1

76. Phosphatidate transport via ABC system (n-C14:1, periplasm)
   ATP [cytosol] + H2O [cytosol] + 1,2-ditetradec-7-enoyl-sn-glycerol 3-phosphate [cytosol] → ADP [cytosol] + H+ [cytosol] + Phosphate [cytosol] + 1,2-ditetradec-7-enoyl-sn-glycerol 3-phosphate [periplasm]
   Genes: WP_093363258.1 or WP_093364653.1 or WP_093366656.1 or WP_093367720.1

77. Phosphatidate transport via ABC system (n-C16:0, periplasm)
   ATP [cytosol] + H2O [cytosol] + 1,2-dihexadecanoyl-sn-glycerol 3-phosphate [cytosol] → ADP [cytosol] + H+ [cytosol] + Phosphate [cytosol] + 1,2-dihexadecanoyl-sn-glycerol 3-phosphate [periplasm]
   Genes: WP_093363258.1 or WP_093364653.1 or WP_093366656.1 or WP_093367720.1

78. Phosphatidate transport via ABC system (n-C16:1, periplasm)
   ATP [cytosol] + H2O [cytosol] + 1,2-dihexadec-9-enoyl-sn-glycerol 3-phosphate [cytosol] → ADP [cytosol] + H+ [cytosol] + Phosphate [cytosol] + 1,2-dihexadec-9-enoyl-sn-glycerol 3-phosphate [periplasm]
   Genes: WP_093363258.1 or WP_093364653.1 or WP_093366656.1 or WP_093367720.1

79. Phosphatidate transport via ABC system (n-C18:0, periplasm)
   ATP [cytosol] + H2O [cytosol] + 1,2-dioctadecanoyl-sn-glycerol 3-phosphate [cytosol] → ADP [cytosol] + H+ [cytosol] + Phosphate [cytosol] + 1,2-dioctadecanoyl-sn-glycerol 3-phosphate [periplasm]
   Genes: WP_093363258.1 or WP_093364653.1 or WP_093366656.1 or WP_093367720.1

80. Phosphatidate transport via ABC system (n-C18:1, periplasm)
   ATP [cytosol] + H2O [cytosol] + 1,2-dioctadec-11-enoyl-sn-glycerol 3-phosphate [cytosol] → ADP [cytosol] + H+ [cytosol] + Phosphate [cytosol] + 1,2-dioctadec-11-enoyl-sn-glycerol 3-phosphate [periplasm]
   Genes: WP_093363258.1 or WP_093364653.1 or WP_093366656.1 or WP_093367720.1

81. Phenylacetic acid transport via sodium symport MSF
   Sodium [periplasm] + Phenylacetic acid [periplasm] ⇌ Sodium [cytosol] + Phenylacetic acid [cytosol]

82. Phosphatidylethanolamine transport via ABC system (n-C12:0, periplasm)
   ATP [cytosol] + H2O [cytosol] + Phosphatidylethanolamine (didodecanoyl, n-C12:0) [cytosol] → ADP [cytosol] + H+ [cytosol] + Phosphate [cytosol] + Phosphatidylethanolamine (didodecanoyl, n-C12:0) [periplasm]
   Genes: WP_093363258.1 or WP_093364653.1 or WP_093366656.1 or WP_093367720.1

83. Phosphatidylethanolamine transport via ABC system (n-C14:0, periplasm)
   ATP [cytosol] + H2O [cytosol] + Phosphatidylethanolamine (ditetradecanoyl, n-C14:0) [cytosol] → ADP [cytosol] + H+ [cytosol] + Phosphate [cytosol] + Phosphatidylethanolamine (ditetradecanoyl, n-C14:0) [periplasm]
   Genes: WP_093363258.1 or WP_093364653.1 or WP_093366656.1 or WP_093367720.1

84. Phosphatidylethanolamine transport via ABC system (n-C14:1, periplasm)
   ATP [cytosol] + H2O [cytosol] + Phosphatidylethanolamine (ditetradec-7-enoyl, n-C14:1) [cytosol] → ADP [cytosol] + H+ [cytosol] + Phosphate [cytosol] + Phosphatidylethanolamine (ditetradec-7-enoyl, n-C14:1) [periplasm]
   Genes: WP_093363258.1 or WP_093364653.1 or WP_093366656.1 or WP_093367720.1

85. Phosphatidylethanolamine transport via ABC system (n-C16:0, periplasm)
   ATP [cytosol] + H2O [cytosol] + Phosphatidylethanolamine (dihexadecanoyl, n-C16:0) [cytosol] → ADP [cytosol] + H+ [cytosol] + Phosphate [cytosol] + Phosphatidylethanolamine (dihexadecanoyl, n-C16:0) [periplasm]
   Genes: WP_093363258.1 or WP_093364653.1 or WP_093366656.1 or WP_093367720.1

86. Phosphatidylethanolamine transport via ABC system (n-C16:1, periplasm)
   ATP [cytosol] + H2O [cytosol] + Phosphatidylethanolamine (dihexadec-9enoyl, n-C16:1) [cytosol] → ADP [cytosol] + H+ [cytosol] + Phosphate [cytosol] + Phosphatidylethanolamine (dihexadec-9enoyl, n-C16:1) [periplasm]
   Genes: WP_093363258.1 or WP_093364653.1 or WP_093366656.1 or WP_093367720.1

87. Phosphatidylethanolamine transport via ABC system (n-C18:0, periplasm)
   ATP [cytosol] + H2O [cytosol] + Phosphatidylethanolamine (dioctadecanoyl, n-C18:0) [cytosol] → ADP [cytosol] + H+ [cytosol] + Phosphate [cytosol] + Phosphatidylethanolamine (dioctadecanoyl, n-C18:0) [periplasm]
   Genes: WP_093363258.1 or WP_093364653.1 or WP_093366656.1 or WP_093367720.1

88. Phosphatidylethanolamine transport via ABC system (n-C18:1, periplasm)
   ATP [cytosol] + H2O [cytosol] + Phosphatidylethanolamine (dioctadec-11-enoyl, n-C18:1) [cytosol] → ADP [cytosol] + H+ [cytosol] + Phosphate [cytosol] + Phosphatidylethanolamine (dioctadec-11-enoyl, n-C18:1) [periplasm]
   Genes: WP_093363258.1 or WP_093364653.1 or WP_093366656.1 or WP_093367720.1

89. Phosphatidylglycerol transport via ABC system (n-C16:0, periplasm)
   ATP [cytosol] + H2O [cytosol] + Phosphatidylglycerol (dihexadecanoyl, n-C16:0) [cytosol] → ADP [cytosol] + H+ [cytosol] + Phosphate [cytosol] + Phosphatidylglycerol (dihexadecanoyl, n-C16:0) [periplasm]
   Genes: WP_093363258.1 or WP_093364653.1 or WP_093366656.1 or WP_093367720.1

90. Phosphatidylglycerophosphate transport via ABC system (n-C16:1, periplasm)
   ATP [cytosol] + H2O [cytosol] + Phosphatidylglycerophosphate (dihexadec-9-enoyl, n-C16:1) [cytosol] → ADP [cytosol] + H+ [cytosol] + Phosphate [cytosol] + Phosphatidylglycerophosphate (dihexadec-9-enoyl, n-C16:1) [periplasm]
   Genes: WP_093363258.1 or WP_093364653.1 or WP_093366656.1 or WP_093367720.1

91. Protoheme transport via ABC system (periplasm), EC 3.6.3.41
   ATP [cytosol] + H2O [cytosol] + Protoheme [cytosol] → ADP [cytosol] + H+ [cytosol] + Phosphate [cytosol] + Protoheme [periplasm]
   Genes: WP_093364538.1 and WP_093365057.1 and WP_093366650.1

92. L-phenylalanine reversible transport via proton symport (periplasm)
   H+ [periplasm] + L-Phenylalanine [periplasm] ⇌ H+ [cytosol] + L-Phenylalanine [cytosol]
   Genes: WP_093363346.1

93. H+/Propionate symporter (periplasm)
   H+ [periplasm] + Propionate (n-C3:0) [periplasm] → H+ [cytosol] + Propionate (n-C3:0) [cytosol]

94. L-Prolinylglycine (Pro-Gly) transport via ABC system (periplasm)
   ATP [cytosol] + H2O [cytosol] + L-Prolinylglycine [periplasm] → ADP [cytosol] + H+ [cytosol] + Phosphate [cytosol] + L-Prolinylglycine [cytosol]

95. L-proline reversible transport via proton symport (periplasm)
   H+ [periplasm] + L-Proline [periplasm] ⇌ H+ [cytosol] + L-Proline [cytosol]
   Genes: WP_093365993.1

96. Shikimate transport in via proton symport (periplasm)
   H+ [periplasm] + Shikimate [periplasm] → H+ [cytosol] + Shikimate [cytosol]
   Genes: WP_093365993.1

97. Succinate transport via proton symport (2 H) (periplasm)
   2 H+ [periplasm] + Succinate [periplasm] → 2 H+ [cytosol] + Succinate [cytosol]
   Genes: WP_093367353.1

98. Sulfoacetate transport via ABC system (periplasm)
   ATP [cytosol] + H2O [cytosol] + Sulfoacetate [periplasm] → ADP [cytosol] + H+ [cytosol] + Phosphate [cytosol] + Sulfoacetate [cytosol]

99. Taurine transport via ABC system (periplasm), EC 3.6.3.36
   ATP [cytosol] + H2O [cytosol] + Taurine [periplasm] → ADP [cytosol] + H+ [cytosol] + Phosphate [cytosol] + Taurine [cytosol]

100. Thymidine transport in via proton symport (periplasm)
   H+ [periplasm] + Thymidine [periplasm] ⇌ H+ [cytosol] + Thymidine [cytosol]
   Genes: WP_093367199.1

101. L-tryptophan reversible transport via proton symport (periplasm)
   H+ [periplasm] + L-Tryptophan [periplasm] ⇌ H+ [cytosol] + L-Tryptophan [cytosol]
   Genes: WP_093363346.1

102. L-tyrosine reversible transport via proton symport (periplasm)
   H+ [periplasm] + L-Tyrosine [periplasm] ⇌ H+ [cytosol] + L-Tyrosine [cytosol]
   Genes: WP_093363346.1

103. Uridine transport in via proton symport (periplasm)
   H+ [periplasm] + Uridine [periplasm] ⇌ H+ [cytosol] + Uridine [cytosol]
   Genes: WP_093367199.1

104. Xanthosine transport via proton symport (periplasm)
   H+ [periplasm] + Xanthosine [periplasm] ⇌ H+ [cytosol] + Xanthosine [cytosol]
   Genes: WP_093367199.1

105. D-xylose transport in via proton symport (periplasm)
   H+ [periplasm] + D-Xylose [periplasm] → H+ [cytosol] + D-Xylose [cytosol]
   Genes: WP_093363192.1

106. L-xylulose transport in via proton symport (periplasm)
   H+ [periplasm] + L-Xylulose [periplasm] → H+ [cytosol] + L-Xylulose [cytosol]

107. Arsenate reversible transport via symport (periplasm)
   H+ [periplasm] + Arsenate [periplasm] ⇌ Arsenate [cytosol] + H+ [cytosol]
   Genes: WP_093366424.1

108. Arsenate transporter via sodium antiport (periplasm)
   Arsenate [cytosol] + Sodium [periplasm] → Sodium [cytosol] + Arsenate [periplasm]
   Genes: WP_093367459.1

109. Chromate transport via ABC system (periplasm)
   ATP [cytosol] + H2O [cytosol] + Chromate [periplasm] → ADP [cytosol] + H+ [cytosol] + Phosphate [cytosol] + Chromate [cytosol]

110. Chromate transport out via proton antiport (cytoplasm to periplasm)
   H+ [periplasm] + Chromate [cytosol] → H+ [cytosol] + Chromate [periplasm]
   Genes: WP_093366750.1

111. Lactose transport via proton aniport (periplasm)
   Lactose [cytosol] + H+ [periplasm] → H+ [cytosol] + Lactose [periplasm]
   Genes: WP_093363138.1

112. Lactose transport via proton symport (periplasm)
   H+ [periplasm] + Lactose [periplasm] ⇌ H+ [cytosol] + Lactose [cytosol]

113. Ammonium transport out via K+ antiport (periplasm)
   Potassium [cytosol] + Ammonium [periplasm] → Ammonium [cytosol] + Potassium [periplasm]
   Genes: WP_093363372.1

114. Nickel transport out via antiport (periplasm)
   Nickel [cytosol] + H+ [periplasm] + Potassium [periplasm] → H+ [cytosol] + Potassium [cytosol] + Nickel [periplasm]

115. L-threonine efflux transport via proton antiport (periplasm)
   L-Threonine [cytosol] + H+ [periplasm] → H+ [cytosol] + L-Threonine [periplasm]
   Genes: WP_093363564.1

116. L-threonine reversible transport via proton symport (periplasm)
   H+ [periplasm] + L-Threonine [periplasm] ⇌ H+ [cytosol] + L-Threonine [cytosol]

Genes: WP_093365993.1, WP_093367413.1, WP_093367353.1, WP_093366916.1, WP_093367199.1, WP_093363138.1, WP_093367459.1, WP_093366424.1, WP_093363865.1, WP_093363800.1, WP_093366750.1, WP_093366069.1, WP_093365476.1, WP_093363439.1, WP_093365822.1, WP_093367410.1, WP_093363346.1, WP_093365163.1, WP_093366852.1, WP_093365164.1, WP_093365410.1, WP_093363452.1, WP_093363258.1, WP_093366656.1, WP_093367720.1, WP_093363839.1, WP_093363840.1, WP_093364789.1, WP_093363372.1, WP_093364729.1, WP_093363564.1, WP_093364653.1, WP_093364538.1, WP_093365057.1, WP_093366650.1, WP_093363192.1

Subsystem: Transport, Inner Membrane